A KEGG organism pathway
Organism: Sulfidibacter corallicola (Prokaryotes > Bacteria > Acidobacteriota > Sulfidibacter)
Projected from a reference pathway through KEGG orthologs, so not all of it need apply to this organism.

## Reaction sequence 1
1) L-Glutamate => gamma-L-Glutamyl-L-cysteine. ATP + L-Glutamate + L-Cysteine <=> ADP + Orthophosphate + gamma-L-Glutamyl-L-cysteine (R00894, EC 6.3.2.2). Catalysed by glutamate---cysteine ligase: J3U87_07035.
2) gamma-L-Glutamyl-L-cysteine => Glutathione. ATP + gamma-L-Glutamyl-L-cysteine + Glycine <=> ADP + Orthophosphate + Glutathione (R00497, EC 6.3.2.3). Catalysed by glutathione synthase: gshB (J3U87_15085).

## Further reactions
- 5-Oxoproline => L-Glutamate. ATP + 5-Oxoproline + 2 H2O <=> ADP + Orthophosphate + L-Glutamate (R00251, EC 3.5.2.9). Catalysed by 5-oxoprolinase (ATP-hydrolysing): J3U87_16330.
- Glutathione => Cys-Gly + L-Glutamate. Glutathione + H2O <=> Cys-Gly + L-Glutamate (R00494, EC 3.4.19.13). Catalysed by gamma-glutamyltranspeptidase / glutathione hydrolase: ggt (J3U87_25060), ggt (J3U87_03070), J3U87_05840.
- Cys-Gly => Glycine + L-Cysteine. Cys-Gly + H2O <=> L-Cysteine + Glycine (R00899, EC 3.4.11.1). Catalysed by leucyl aminopeptidase: J3U87_32185, J3U87_15575.
- Glutathione + L-Amino acid => (5-L-Glutamyl)-L-amino acid + Cys-Gly. Glutathione + L-Amino acid <=> Cys-Gly + (5-L-Glutamyl)-L-amino acid (R01262, EC 2.3.2.2). Catalysed by gamma-glutamyltranspeptidase / glutathione hydrolase: ggt, J3U87_05840.
- RX + Glutathione => R-S-Glutathione. RX + Glutathione <=> Halide + R-S-Glutathione (R03522, EC 2.5.1.18). Catalysed by glutathione S-transferase: J3U87_22350, J3U87_30890, J3U87_32935, J3U87_33150, J3U87_26035, J3U87_34025, J3U87_04350, J3U87_05310, J3U87_07625, J3U87_13875.
- R-S-Glutathione => R-S-Cysteinylglycine + L-Glutamate. R-S-Glutathione + H2O <=> R-S-Cysteinylglycine + L-Glutamate (R03916, EC 2.3.2.2). Catalysed by gamma-glutamyltranspeptidase / glutathione hydrolase: ggt, J3U87_05840.
- R-S-Cysteinylglycine => S-Substituted L-cysteine + Glycine. R-S-Cysteinylglycine + H2O <=> S-Substituted L-cysteine + Glycine (R04951, EC 3.4.11.1). Catalysed by leucyl aminopeptidase: J3U87_32185, J3U87_15575.
- Glutathione <=> Cys-Gly + 5-Oxoproline (R11861, EC 4.3.2.7). Catalysed by glutathione-specific gamma-glutamylcyclotransferase: J3U87_03790.
- Glutathione => Glutathione disulfide. 2 Glutathione + ROOH <=> Glutathione disulfide + H2O + ROH (R12578, EC 1.11.1.27). Catalysed by glutathione-dependent peroxiredoxin: J3U87_01405.
- NADP+ => NADPH. Isocitrate + NADP+ <=> 2-Oxoglutarate + CO2 + NADPH + H+ (R00267, EC 1.1.1.42). Catalysed by isocitrate dehydrogenase: J3U87_22355.
- NADP+ => NADPH. beta-D-Glucose 6-phosphate + NADP+ <=> D-Glucono-1,5-lactone 6-phosphate + NADPH + H+ (R02736, EC 1.1.1.363, 1.1.1.49). Catalysed by glucose-6-phosphate 1-dehydrogenase: zwf (J3U87_04040).
- Putrescine => Spermidine. S-Adenosylmethioninamine + Putrescine <=> 5'-Methylthioadenosine + Spermidine (R01920, EC 2.5.1.16). Catalysed by spermidine synthase: J3U87_18130, J3U87_19620, J3U87_31240, speE (J3U87_09355).
- Cadaverine => Aminopropylcadaverine. S-Adenosylmethioninamine + Cadaverine <=> 5'-Methylthioadenosine + Aminopropylcadaverine (R08359, EC 2.5.1.16). Catalysed by spermidine synthase: J3U87_18130, J3U87_19620, J3U87_31240, speE.

Name of this pathway: Glutathione metabolism - Sulfidibacter corallicola
KEGG pathway scor00480
Class: Metabolism > Metabolism of other amino acids

## Modules complete in this genome
- Glutathione biosynthesis, glutamate => glutathione (M00118)
